Organism: Desulforhopalus singaporensis. Proteins placed by automatic annotation (unreviewed entries).

Sub-pathway: L-cysteine from L-serine
Step 2 of 2: cysteine synthase (EC 2.5.1.47). Genes: cysS (SAMN05660330_00237, A0A1H0JLE0)
  O-acetyl-L-serine + hydrogen sulfide = L-cysteine + acetate [RHEA:14829]

Pathway: L-cysteine biosynthesis (amino-acid biosynthesis) in Desulforhopalus singaporensis.
